Pathway: Cornified envelope formation - Equus przewalskii (Przewalski's horse)
KEGG pathway epz04382
Organism: Equus przewalskii (Przewalski's horse) (Eukaryotes > Animals > Mammals > Perissodactyla)
The steps and any description are KEGG's general ones. This genome's genes are matched to them by orthology.
Class: Organismal Systems > Development and regeneration

[Interactions and regulation (reference wiring, genes placed by orthology)]
- Ultra-long-chain omega-hydroxy fatty acid binds the complex of KRT82 group (KRT82, KRT84, KRT73, KRT72, KRT71, KRT5, KRT75, KRT7, KRT80, KRT1, KRT77, KRT76, KRT3, KRT4, KRT79, KRT8, KRT78, 103544621 [KRT2], 103545129 [KRT2], 103545848 [KRT2], 103546069 [KRT2], 103558867 [KRT2], 103558868 [KRT2], 103558869 [KRT2], 103558870 [KRT2], 103558873 [KRT2], 103558874 [KRT2], 103558884 [KRT2], 103558890 [KRT2], 103558891 [KRT2], 103558892 [KRT2], 103563695 [KRT2], 139083387 [KRT2], 139083599 [KRT2]) + DSG1 group (DSG1, DSG2, DSG3, DSG4).

[Genes]
- SPTLC1 (103543047): serine palmitoyltransferase long chain base subunit 1 [K00654; EC 2.3.1.50]
- SPTLC3 (103550065): serine palmitoyltransferase long chain base subunit 3 [K00654; EC 2.3.1.50]
- SPTLC2 (103561858): serine palmitoyltransferase long chain base subunit 2 [K00654; EC 2.3.1.50]
- UGCG (103546872): UDP-glucose ceramide glucosyltransferase [K00720; EC 2.4.1.80]
- GBA1 (103552844): glucosylceramidase beta [K01201; EC 3.2.1.45]
- FURIN (103546212): furin, paired basic amino acid cleaving enzyme [K01349; EC 3.4.21.75]
- CAPN1 (103559156): calpain 1 [K01367; EC 3.4.22.52]
- BLMH (103555362): bleomycin hydrolase [K01372; EC 3.4.22.40]
- PADI2 (103540092): protein-arginine deiminase [K01481; EC 3.5.3.15]
- PADI6 (103565769): protein-arginine deiminase [K01481; EC 3.5.3.15]
- PADI1 (103565771): protein-arginine deiminase [K01481; EC 3.5.3.15]
- PADI3 (103565772): protein-arginine deiminase [K01481; EC 3.5.3.15]
- HAL (103548698): histidine ammonia-lyase [K01745; EC 4.3.1.3]
- PPP2R1B (103555607): protein phosphatase 2 scaffold subunit Abeta [K03456]
- PPP2R1A (103564670): protein phosphatase 2 scaffold subunit Aalpha [K03456]
- PPP2R2B (103546964): protein phosphatase 2 regulatory subunit Bbeta [K04354]
- PPP2R2D (103548628): protein phosphatase 2 regulatory subunit Bdelta [K04354]
- PPP2R2A (103559125): protein phosphatase 2 regulatory subunit Balpha [K04354]
- PPP2R2C (103561815): serine/threonine-protein phosphatase 2A 55 kDa regulatory subunit [K04354]
- PPP2CA (103543523): protein phosphatase 2 catalytic subunit alpha [K04382; EC 3.1.3.16]
- PPP2CB (103565579): protein phosphatase 2 catalytic subunit beta [K04382; EC 3.1.3.16]
- CASP14 (103564211): caspase 14 [K04401; EC 3.4.22.-]
- KDSR (103550769): 3-ketodihydrosphingosine reductase [K04708; EC 1.1.1.102]
- TGM1 (103561041): transglutaminase 1 [K05619; EC 2.3.2.13]
- TGM3 (103559774): transglutaminase 3 [K05620; EC 2.3.2.13]
- TGM5 (103556421): transglutaminase 5 [K05622; EC 2.3.2.13]
- ABCA12 (103563316): ATP binding cassette subfamily [K05646]
- TJP1 (103559371): tight junction protein 1 [K05701]
- CLDN25 (103542838): claudin 25 [K06087]
- CLDN34 (103544554): claudin 34 [K06087]
- CLDN23 (103546118): claudin 23 [K06087]
- CLDN14 (103550459): claudin 14 [K06087]
- CLDN18 (103550578): claudin 18 [K06087]
- CLDN6 (103551618): claudin 6 [K06087]
- CLDN11 (103553745): claudin 11 [K06087]
- CLDN20 (103555039): claudin 20 [K06087]
- CLDN19 (103557321): claudin 19 [K06087]
- CLDN7 (103557740): claudin 7 [K06087]
- CLDN24 (103558774): claudin 24 [K06087]
- CLDN22 (103558775): claudin 22 [K06087]
- CLDN4 (103562886): claudin 4 [K06087]
- CLDN3 (103563076): claudin 3 [K06087]
- CLDN12 (103563815): claudin-12 [K06087]
- CLDN5 (103564624): claudin 5 [K06087]
- CLDN1 (103564882): claudin 1 [K06087]
- CLDN16 (103564961): claudin 16 [K06087]
- CLDN17 (103565782): claudin 17 [K06087]
- CLDN8 (103565783): claudin 8 [K06087]
- CLDN10 (103566206): claudin 10 [K06087]
- CLDN2 (103566318): claudin 2 [K06087]
- CLDN15 (103566966): claudin 15 [K06087]
- CLDN9 (139074797): claudin-9 [K06087]
- OCLN (103564224): occludin [K06088]
- COL4A6 (103540115): collagen alpha-6(IV) chain isoform X1 [K06237]
- COL4A3 (103547138): collagen type IV alpha 3 chain [K06237]
- COL4A4 (103547140): collagen type IV alpha 4 chain [K06237]
- COL4A2 (103556641): collagen type IV alpha 2 chain [K06237]
- COL4A1 (103556643): collagen type IV alpha 1 chain [K06237]
- COL4A5 (103559208): collagen type IV alpha 5 chain [K06237]
- LAMA5 (103550984): laminin subunit alpha 5 [K06240]
- 103565717: laminin subunit alpha-3-like [K06240]
- LAMA3 (103566148): laminin subunit alpha 3 [K06240]
- LAMB3 (103548659): laminin subunit beta 3 [K06244]
- LAMC2 (103552000): laminin subunit gamma 2 [K06246]
- ITGA6 (103553123): integrin subunit alpha 6 [K06485]
- ITGB4 (103546589): integrin subunit beta 4 [K06525]
- DSG1 (103540342): desmoglein 1 [K07596]
- DSG2 (103561397): desmoglein 2 [K07597]
- DSG3 (103561395): desmoglein 3 [K07598]
- DSG4 (103540341): desmoglein 4 [K07599]
- DSC1 (103540026): desmocollin 1 [K07600]
- COL17A1 (103549795): collagen type XVII alpha [K07603]
- KRT10 (103544607): keratin 10 [K07604]
- KRT19 (103546161): keratin, type I cytoskeletal 19 [K07604]
- KRT24 (103550186): keratin 24 [K07604]
- KRT25 (103550187): keratin 25 [K07604]
- KRT26 (103550189): keratin 26 [K07604]
- KRT28 (103550190): keratin 28 [K07604]
- KRT27 (103550191): keratin 27 [K07604]
- KRT18 (103563681): keratin 18 [K07604]
- KRT20 (103564072): keratin 20 [K07604]
- KRT23 (103564074): keratin 23 [K07604]
- KRT39 (103564075): keratin 39 [K07604]
- KRT40 (103564076): keratin 40 [K07604]
- KRT12 (103564083): keratin 12 [K07604]
- 103565053: keratin, type I cytoskeletal 14 [K07604]
- KRT16 (103565054): keratin 16 [K07604]
- KRT17 (103565056): keratin 17 [K07604]
- 103565057: keratin, type I cytoskeletal 42-like [K07604]
- KRT9 (103565058): keratin 9 [K07604]
- 103565501: keratin, type I cytoskeletal 13 [K07604]
- KRT15 (103565502): keratin, type I cytoskeletal 15 [K07604]
- KRT34 (103565503): keratin 34 [K07604]
- 103565504: keratin, type I cuticular Ha7-like [K07604]
- 103565505: keratin, type I cuticular Ha8-like [K07604]
- KRT32 (103565506): keratin 32 [K07604]
- KRT35 (103565508): keratin 35 [K07604]
- KRT36 (103565509): keratin 36 [K07604]
- 103565510: keratin, type I cuticular Ha3-I-like [K07604]
- 103565511: keratin, type I cuticular Ha3-I [K07604]
- 103565515: keratin, type I cuticular Ha1-like [K07604]
- 103544621: keratin, type II cytoskeletal 2 epidermal-like isoform X1 [K07605]
- 103545129: keratin, type II cytoskeletal 6A-like [K07605]
- 103545848: keratin, type II cytoskeletal 6A [K07605]
- 103546069: keratin, type II cuticular Hb1 [K07605]
- KRT82 (103558865): keratin 82 [K07605]
- KRT84 (103558866): keratin 84 [K07605]
- 103558867: keratin, type II cuticular Hb5 [K07605]
- 103558868: keratin, type II cuticular Hb5-like [K07605]
- 103558869: keratin, type II microfibrillar, component 7C-like [K07605]
- 103558870: keratin, type II cuticular Hb6-like [K07605]
- 103558873: keratin, type II cuticular Hb6-like [K07605]
- 103558874: keratin, type II cytoskeletal 2 epidermal-like [K07605]
- KRT73 (103558876): keratin 73 [K07605]
- KRT72 (103558878): keratin 72 [K07605]
- KRT71 (103558879): keratin 71 [K07605]
- KRT5 (103558881): keratin 5 [K07605]
- KRT75 (103558883): keratin, type II cytoskeletal 75-like [K07605]
- 103558884: keratin, type II cytoskeletal 5-like [K07605]
- KRT7 (103558889): keratin 7 [K07605]
- 103558890: keratin, type II microfibrillar, component 7C-like [K07605]
- 103558891: keratin, type II cytoskeletal 74-like [K07605]
- 103558892: keratin, type II cytoskeletal 2 epidermal-like [K07605]
- KRT80 (103561294): keratin 80 [K07605]
- KRT1 (103563683): keratin 1 [K07605]
- KRT77 (103563684): keratin 77 [K07605]
- KRT76 (103563685): keratin 76 [K07605]
- KRT3 (103563686): keratin 3 [K07605]
- KRT4 (103563688): keratin 4 [K07605]
- KRT79 (103563690): keratin 79 [K07605]
- KRT8 (103563692): keratin 8 [K07605]
- KRT78 (103563693): keratin 78 [K07605]
- 103563695: keratin, type II cytoskeletal 3-like [K07605]
- 139083387: keratin, type II cytoskeletal 6A-like [K07605]
- 139083599: keratin, type II cytoskeletal 2 epidermal-like [K07605]
- ALOX12B (103564280): arachidonate 12-lipoxygenase, 12R type [K08021; EC 1.13.11.-]
- PRSS8 (103547245): prostasin [K08664; EC 3.4.21.-]
- ST14 (103550003): suppressor of tumorigenicity protein 14 [K08670; EC 3.4.21.109]
- PCSK6 (103559252): proprotein convertase subtilisin/kexin type 6 [K08672; EC 3.4.21.-]
- EPHX2 (103550424): epoxide hydrolase 2 [K08726; EC 3.3.2.10, 3.1.3.76]
- SLC27A1 (103545170): long-chain fatty acid transport protein 1 isoform X1 [K08745; EC 6.2.1.-]
- SLC27A4 (103550850): solute carrier family 27 member 4 [K08745; EC 6.2.1.-]
- JUP (103550381): junction plakoglobin [K10056]
- ELOVL1 (103557413): ELOVL fatty acid elongase 1 [K10247; EC 2.3.1.199]
- ELOVL4 (103548486): ELOVL fatty acid elongase 4 [K10249; EC 2.3.1.199]
- DSP (103549294): desmoplakin [K10381]
- DST (103547841): dystonin [K10382]
- EVPL (103566057): envoplakin [K10383]
- LORICRIN (139081489): loricrin [K10385]
- PPL (103553977): periplakin [K10386]
- PKP1 (103540442): plakophilin 1 [K10387]
- PLEC (103560808): plectin [K10388]
- PPP2R3B (103544947): protein phosphatase 2 regulatory subunit B''beta [K11583]
- PPP2R3C (103546408): protein phosphatase 2 regulatory subunit B''gamma [K11583]
- PPP2R3A (103554814): protein phosphatase 2 regulatory subunit B''alpha [K11583]
- PPP2R5D (103548163): protein phosphatase 2 regulatory subunit B'delta [K11584]
- PPP2R5E (103552437): protein phosphatase 2 regulatory subunit B'epsilon [K11584]
- PPP2R5A (103554315): protein phosphatase 2 regulatory subunit B'alpha [K11584]
- PPP2R5C (103556448): protein phosphatase 2 regulatory subunit B'gamma [K11584]
- PPP2R5B (103559135): protein phosphatase 2 regulatory subunit B'beta [K11584]
- PKP2 (103552056): plakophilin 2 [K12642]
- ABHD5 (103553763): 1-acylglycerol-3-phosphate O-acyltransferase ABHD5 isoform X1 [K13699; EC 2.3.1.51]
- COL7A1 (103556039): collagen type VII alpha [K16628]
- PNPLA1 (103563196): omega-hydroxyceramide transacylase [K16813; EC 2.3.1.296]
- GBA2 (103560298): glucosylceramidase beta 2 [K17108; EC 3.2.1.45]
- S100A10 (103547920): S100 calcium binding protein A10 [K17274]
- 103542411: ultra-long-chain fatty acid omega-hydroxylase [K17731; EC 1.14.14.177]
- TCHH (103547917): trichohyalin [K18626]
- ALOXE3 (103564279): hydroperoxy icosatetraenoate dehydratase/isomerase [K18684; EC 4.2.1.152, 5.4.4.7]
- S100A7 (103566556): protein S100-A7 [K21126]
- EPHX3 (103563921): epoxide hydrolase 3 [K22368; EC 3.3.2.10]
- CDSN (103540792): corneodesmosin [K23457]
- S100A1 (103566738): protein S100-A1 [K23758]
- S100A2 (103566733): protein S100-A2 [K23759]
- S100A3 (103566734): protein S100-A3 [K23760]
- S100A4 (103566735): protein S100-A4 [K23761]
- S100A5 (103566736): protein S100-A5 [K23762]
- S100A6 (103566737): protein S100-A6 [K23764]
- S100A11 (103547919): protein S100-A11/13 [K23765]
- S100A13 (103566729): protein S100-A11/13 [K23765]
- 103566552: protein S100-A12 [K23766]
- S100A16 (103566731): protein S100-A16 [K23768]
- TCHHL1 (103547918): trichohyalin-like protein 1 [K23769]
- SDR9C7 (103567724): short-chain dehydrogenase/reductase family 9C member 7 [K24425; EC 1.1.1.-]
- ASPRV1 (103547600): retroviral-like aspartic protease 1 [K24552; EC 3.4.23.-]
- CERS3 (103561069): ceramide synthase 3 [K24622; EC 2.3.1.297, 2.3.1.298]
- IVL (103547902): involucrin [K28330]
- 103563996: small proline-rich protein 2E [K28331]
- 139081491: small proline-rich protein 2D-like [K28331]
- KAZN (103540872): kazrin [K28344]
- PKP3 (103561335): plakophilin 3 [K28841]
